# Starch and sucrose metabolism - Limnobacter thiooxidans
KEGG pathway lto00500
Organism: Limnobacter thiooxidans (Prokaryotes > Bacteria > Betaproteobacteria > Limnobacter)
Derived from the reference map by orthology, which does not show that the pathway is active here.
Class: Metabolism > Carbohydrate metabolism

Reactions:
D-Glucose 1-phosphate => UDP-glucose. UTP + D-Glucose 1-phosphate <=> Diphosphate + UDP-glucose (R00289, EC 2.7.7.9). Catalysed by UTP--glucose-1-phosphate uridylyltransferase: galU (RGQ30_16140).
D-Glucose 1-phosphate <=> D-Glucose 6-phosphate (R08639, EC 5.4.2.2). Catalysed by phosphomannomutase / phosphoglucomutase: RGQ30_25880.
D-Glucose 1-phosphate => CDP-glucose. CTP + D-Glucose 1-phosphate <=> Diphosphate + CDP-glucose (R00956, EC 2.7.7.33). Catalysed by glucose-1-phosphate cytidylyltransferase: rfbF (RGQ30_02440).
D-Glucose 6-phosphate <=> D-Fructose 6-phosphate (R00771, EC 5.3.1.9). Catalysed by glucose-6-phosphate isomerase: pgi (RGQ30_23150).
UDP-glucose => Cellulose. UDP-glucose + Cellulose <=> UDP + Cellulose (R02889, EC 2.4.1.12). Catalysed by cellulose synthase (UDP-forming): bcsA_2 (RGQ30_28960), bcsA_1 (RGQ30_22410).
